Organism: Brevibacterium picturae. Proteins placed by automatic annotation (unreviewed entries).

Other members. Genes: SAMN04489751_3374 (A0A1H1WHE9)

Pathway: phospholipid metabolism (lipid metabolism) in Brevibacterium picturae.
